Pathway: Glutathione metabolism - Solea senegalensis (Senegalese sole)
KEGG pathway ssen00480
Organism: Solea senegalensis (Senegalese sole) (Eukaryotes > Animals > Fishes > other Teleostei)
Genes are placed on KEGG's reference pathway by orthology. The organism may not use every step.
Class: Metabolism > Metabolism of other amino acids

[Glutathione biosynthesis, glutamate => glutathione (module M00118, complete in this genome)]
1. L-Glutamate => gamma-L-Glutamyl-L-cysteine. ATP + L-Glutamate + L-Cysteine <=> ADP + Orthophosphate + gamma-L-Glutamyl-L-cysteine (R00894, EC 6.3.2.2). Catalysed by glutamate---cysteine ligase catalytic subunit: gclc (122782193); glutamate---cysteine ligase regulatory subunit: gclm (122760866).
2. gamma-L-Glutamyl-L-cysteine => Glutathione. ATP + gamma-L-Glutamyl-L-cysteine + Glycine <=> ADP + Orthophosphate + Glutathione (R00497, EC 6.3.2.3). Catalysed by glutathione synthase: gss (122777788).

[Further reactions]
* gamma-L-Glutamyl-L-cysteine => L-Cysteine + 5-Oxoproline. gamma-L-Glutamyl-L-cysteine <=> 5-Oxoproline + L-Cysteine (R02743, EC 4.3.2.9). Catalysed by gamma-glutamylcyclotransferase: ggctb (122774245), 122786506.
* 5-Oxoproline => L-Glutamate. ATP + 5-Oxoproline + 2 H2O <=> ADP + Orthophosphate + L-Glutamate (R00251, EC 3.5.2.9). Catalysed by 5-oxoprolinase (ATP-hydrolysing): oplah (122778366).
* NADPH + Glutathione disulfide => NADP+ + Glutathione. 2 Glutathione + NADP+ <=> Glutathione disulfide + NADPH + H+ (R00115, EC 1.8.1.7). Catalysed by glutathione reductase (NADPH): gsr (122778877).
* Glutathione => Glutathione disulfide. Hydrogen peroxide + 2 Glutathione <=> Glutathione disulfide + 2 H2O (R00274, EC 1.11.1.9). Catalysed by glutathione peroxidase: gpx9 (122759216), gpx1b (122767698), gpx1a (122767890), gpx8 (122770152), gpx3 (122778352), gpx2 (122783177).
* Glutathione => Cys-Gly + L-Glutamate. Glutathione + H2O <=> Cys-Gly + L-Glutamate (R00494, EC 3.4.19.13). Catalysed by gamma-glutamyltranspeptidase / glutathione hydrolase: 122777626; gamma-glutamyltranspeptidase / glutathione hydrolase / leukotriene-C4 hydrolase: ggt1a (122764761), ggt5a (122764762), 122781942, 122781945.
* Cys-Gly => Glycine + L-Cysteine. Cys-Gly + H2O <=> L-Cysteine + Glycine (R00899, EC 3.4.11.1, 3.4.11.2). Catalysed by leucyl aminopeptidase: zgc:152830 (122770024); aminopeptidase N: 122762033, 122762705, 122772421, 122775363; cytosol aminopeptidase: lap3 (122770504).
* Glutathione + L-Amino acid => (5-L-Glutamyl)-L-amino acid + Cys-Gly. Glutathione + L-Amino acid <=> Cys-Gly + (5-L-Glutamyl)-L-amino acid (R01262, EC 2.3.2.2). Catalysed by gamma-glutamyltranspeptidase / glutathione hydrolase: 122777626; gamma-glutamyltranspeptidase / glutathione hydrolase / leukotriene-C4 hydrolase: ggt1a, ggt5a, 122781942, 122781945.
* (5-L-Glutamyl)-L-amino acid <=> 5-Oxoproline + L-Amino acid (R03749, EC 4.3.2.9). Catalysed by gamma-glutamylcyclotransferase: ggctb, 122786506.
* Glutathione => Glutathione disulfide. Insulin + 2 Glutathione <=> Reduced insulin + Glutathione disulfide (R02824, EC 1.8.4.2). Catalysed by protein-disulfide reductase (glutathione): txndc12 (122777727).
* Glutathione => Glutathione disulfide. Lipid hydroperoxide + 2 Glutathione <=> Lipid + Glutathione disulfide + 2 H2O (R03167, EC 1.11.1.12). Catalysed by phospholipid-hydroperoxide glutathione peroxidase: gpx4a (122780472), gpx4b (122781861).
* RX + Glutathione => R-S-Glutathione. RX + Glutathione <=> Halide + R-S-Glutathione (R03522, EC 2.5.1.18). Catalysed by glutathione S-transferase: mgst3b (122776799); glutathione S-transferase kappa 1: gstk1 (122774917); glutathione transferase: lancl1 (122765349).
* R-S-Glutathione => R-S-Cysteinylglycine + L-Glutamate. R-S-Glutathione + H2O <=> R-S-Cysteinylglycine + L-Glutamate (R03916, EC 2.3.2.2). Catalysed by gamma-glutamyltranspeptidase / glutathione hydrolase: 122777626; gamma-glutamyltranspeptidase / glutathione hydrolase / leukotriene-C4 hydrolase: ggt1a, ggt5a, 122781942, 122781945.
* R-S-Cysteinylglycine => S-Substituted L-cysteine + Glycine. R-S-Cysteinylglycine + H2O <=> S-Substituted L-cysteine + Glycine (R04951, EC 3.4.11.1, 3.4.11.2). Catalysed by leucyl aminopeptidase: zgc:152830; aminopeptidase N: 122762033, 122762705, 122772421, 122775363; cytosol aminopeptidase: lap3.
* S-Substituted L-cysteine + Acetyl-CoA => S-Substituted N-acetyl-L-cysteine. Acetyl-CoA + S-Substituted L-cysteine <=> CoA + S-Substituted N-acetyl-L-cysteine (R04950, EC 2.3.1.80). Catalysed by N-acetyltransferase 8: nat8l2 (122767715), 122777586, nat8 (122783219).
* Glutathione => Glutathione disulfide. Protein dithiol + Glutathione disulfide <=> Protein disulfide + 2 Glutathione (R03915, EC 1.8.4.2). Catalysed by protein-disulfide reductase (glutathione): txndc12.
* Glutathione <=> Cys-Gly + 5-Oxoproline (R11861, EC 4.3.2.7). Catalysed by glutathione-specific gamma-glutamylcyclotransferase: chac2 (122759366), 122783149, chac1 (122783702).
* Glutathione => Glutathione disulfide. 2 Glutathione + ROOH <=> Glutathione disulfide + H2O + ROH (R12578, EC 1.11.1.27). Catalysed by peroxiredoxin 6: prdx6 (122760559), 122770311.
* Spermidine => Spermine. S-Adenosylmethioninamine + Spermidine <=> 5'-Methylthioadenosine + Spermine (R02869, EC 2.5.1.22). Catalysed by spermine synthase: sms (122779389).
* Tryparedoxin => Tryparedoxin disulfide. 2'-Deoxyribonucleoside diphosphate + Tryparedoxin disulfide + H2O <=> Ribonucleoside diphosphate + Tryparedoxin (R08363, EC 1.17.4.1). Catalysed by ribonucleoside-diphosphate reductase subunit M1: 122773952, 122780007; ribonucleoside-diphosphate reductase subunit M2: 122762551, 122784352, 122784353, rrm2b (122786447).
* Trypanothione => Trypanothione disulfide. 2'-Deoxyribonucleoside diphosphate + Trypanothione disulfide + H2O <=> Ribonucleoside diphosphate + Trypanothione (R08364, EC 1.17.4.1). Catalysed by ribonucleoside-diphosphate reductase subunit M1: 122773952, 122780007; ribonucleoside-diphosphate reductase subunit M2: 122762551, 122784352, 122784353, rrm2b.
* NADP+ => NADPH. Isocitrate + NADP+ <=> 2-Oxoglutarate + CO2 + NADPH + H+ (R00267, EC 1.1.1.42). Catalysed by isocitrate dehydrogenase: idh1 (122762131), 122772621, idh2 (122775606).
* NADP+ => NADPH. 6-Phospho-D-gluconate + NADP+ <=> D-Ribulose 5-phosphate + CO2 + NADPH + H+ (R01528, EC 1.1.1.44). Catalysed by 6-phosphogluconate dehydrogenase: pgd (122776823).
* NADP+ => NADPH. beta-D-Glucose 6-phosphate + NADP+ <=> D-Glucono-1,5-lactone 6-phosphate + NADPH + H+ (R02736, EC 1.1.1.363, 1.1.1.49). Catalysed by glucose-6-phosphate 1-dehydrogenase: 122777049, 122777366.
* L-Ornithine => Putrescine. L-Ornithine <=> Putrescine + CO2 (R00670, EC 4.1.1.17). Catalysed by ornithine decarboxylase: 122782548, 122782573, odc1 (122783322).
* Putrescine => Spermidine. S-Adenosylmethioninamine + Putrescine <=> 5'-Methylthioadenosine + Spermidine (R01920, EC 2.5.1.16). Catalysed by spermidine synthase: srm (122777887).
* Cadaverine => Aminopropylcadaverine. S-Adenosylmethioninamine + Cadaverine <=> 5'-Methylthioadenosine + Aminopropylcadaverine (R08359, EC 2.5.1.16). Catalysed by spermidine synthase: srm.

[Modules complete in this genome]
* Glutathione biosynthesis, glutamate => glutathione (M00118)
